Exchange/demand reaction in Pseudomonas aeruginosa 2 1 26
Subsystem of AGORA2 Pseudomonas aeruginosa 2 1 26, a genome-scale metabolic model of Pseudomonas aeruginosa 2 1 26, version 2.01. It holds 160 reactions and 107 genes.
Reactions are grouped by the subsystem they have in other AGORA2 strains.

reaction | equation | compartment | EC | gene rule | PMID
Demand for ATP, Cytosolic | ATP + H2O -> ADP + H+ + phosphate | cytoplasm | - | - | -
DNA replication | -> DNA replication | cytoplasm | - | (HMPREF1030_RS18455 and (HMPREF1030_RS13385 or HMPREF1030_RS31355) and HMPREF1030_RS33850 and HMPREF1030_RS10295 and HMPREF1030_RS12645 and HMPREF1030_RS22060 and HMPREF1030_RS13640 and HMPREF1030_RS33855 and HMPREF1030_RS33865 and HMPREF1030_RS35985 and HMPREF1030_RS08485 and HMPREF1030_RS22030 and HMPREF1030_RS12495 and HMPREF1030_RS12490) or HMPREF1030_RS26060 or HMPREF1030_RS20160 or HMPREF1030_RS20540 or HMPREF1030_RS09310 | -
Protein biosynthesis | -> Protein biosynthesis | cytoplasm | - | (HMPREF1030_RS32000 and HMPREF1030_RS31770 and HMPREF1030_RS20685 and (HMPREF1030_RS36035 or HMPREF1030_RS10495) and HMPREF1030_RS36145 and HMPREF1030_RS36085 and HMPREF1030_RS09300 and HMPREF1030_RS19805 and HMPREF1030_RS35590 and HMPREF1030_RS14895 and HMPREF1030_RS36100 and HMPREF1030_RS36095 and HMPREF1030_RS16850 and HMPREF1030_RS36055 and HMPREF1030_RS27655 and HMPREF1030_RS36090 and HMPREF1030_RS19800 and HMPREF1030_RS14870 and HMPREF1030_RS33935 and HMPREF1030_RS17840 and HMPREF1030_RS36065 and HMPREF1030_RS36125 and HMPREF1030_RS14890 and HMPREF1030_RS18460 and HMPREF1030_RS08495 and HMPREF1030_RS09460 and HMPREF1030_RS13595 and HMPREF1030_RS36140 and HMPREF1030_RS15535 and HMPREF1030_RS36115 and HMPREF1030_RS10215 and HMPREF1030_RS36030 and HMPREF1030_RS35570 and HMPREF1030_RS09770 and (HMPREF1030_RS07785 or HMPREF1030_RS26440) and HMPREF1030_RS33890 and HMPREF1030_RS36110 and HMPREF1030_RS35575 and HMPREF1030_RS36045 and HMPREF1030_RS33885 and HMPREF1030_RS36025 and HMPREF1030_RS27980 and HMPREF1030_RS36185 and HMPREF1030_RS36135 and HMPREF1030_RS33845 and HMPREF1030_RS32030 and HMPREF1030_RS17850 and HMPREF1030_RS36050 and HMPREF1030_RS14880 and HMPREF1030_RS36190 and HMPREF1030_RS36060 and HMPREF1030_RS17855 and HMPREF1030_RS14885 and HMPREF1030_RS36170 and HMPREF1030_RS12760 and HMPREF1030_RS09785 and HMPREF1030_RS10980 and HMPREF1030_RS36165 and HMPREF1030_RS36120 and HMPREF1030_RS35605 and HMPREF1030_RS36075 and (HMPREF1030_RS18450 or HMPREF1030_RS10490) and HMPREF1030_RS36020 and HMPREF1030_RS36080 and HMPREF1030_RS36105 and HMPREF1030_RS36130 and HMPREF1030_RS36010 and HMPREF1030_RS32035 and HMPREF1030_RS09995 and HMPREF1030_RS31775 and HMPREF1030_RS31780 and HMPREF1030_RS36070 and HMPREF1030_RS26070) or HMPREF1030_RS36180 or HMPREF1030_RS35035 or HMPREF1030_RS10305 or HMPREF1030_RS36195 | -
RNA transcription | -> RNA transcription | cytoplasm | - | HMPREF1030_RS36015 and HMPREF1030_RS36175 and HMPREF1030_RS26960 and (HMPREF1030_RS11110 or HMPREF1030_RS11115) and HMPREF1030_RS36175 and HMPREF1030_RS33840 and HMPREF1030_RS16870 and HMPREF1030_RS26055 | -
Boundary reactions, cytoplasm, leaves the system: 4-Hydroxy-benzyl alcohol; 5-deoxyribose; 5-Methylthio-D-ribose; S-Adenosyl-4-methylthio-2-oxobutanoate; KDO(2)-lipid IV(A) with laurate; Ubiquinol-8.
Boundary reactions, extracellular, both ways: 1,2-Diacyl-sn-glycerol (dioctadecanoyl, n-C18:0); 1,5-Diaminopentane; 2-Hydroxyphenylacetate; (3,4-dihydroxyphenyl)acetate; 3-methyl-2-oxopentanoate; 4-Aminobutanoate; 4-hydroxybenzoate; 4-hydroxyphenylacetate; Malonate; L-cysteate(1-); Acetate; Acetoacetate; Acetaldehyde; N-acetyl-D-glucosamine; Adenine; Adenosylcobalamin; D-alanine; L-alanine; D-Alanyl-D-alanine; Allantoin; Arbutin; L-arginine; L-asparagine; L-aspartate; (R)-3-hydroxybutyrate; R R 2 3 Butanediol; Biotin; Butyrate; butanesulfonate; benzoate; Benzamide; calcium(2+); Cob(I)alamin; Cadmium; L-cysteinylglycine; Choline; Citrate; Chloride; Carbon dioxide; Co2+; L-Carnitine; cytosine; Cu2+; Cytidine; 2-deoxyadenosine; Ethanolamine; ethanesulfonate; Ethanol; formaldehyde; Fe2+; Fe3+; D-Fructose; Fumarate; galactitol; D-Glucosamine; glycolaldehyde; D-glucose; D-gluconate; L-glutamate; Glycine; glycine betaine; Glycerol; Glycerol 3-phosphate; Guanosine; proton; Water; Hexadecanoate (n-C16:0); hexanesulfonate; Hg2+; L-histidine; L-isoleucine; Inosine; Isethionic acid; Isobutyrate, 2-Methylpropanoate; Isovalerate, 3-Methylbutanoate; potassium; D-lactate; L-lactate; L-leucine; L-lysine; D-Malate; L-malate; Maltose; D-Mannose; methanol; D-Methionine; L-methionine; L-methionine-R-sulfoxide; L-Methionine Sulfoxide; magnesium; Mn2+; D-Mannitol; 3-(n-Morpholino)Propanesulfonic Acid; methanesulfonate; Sodium; Nicotinate; Nicotinamide; Ammonium; nickel; NMN; Nitrite; Nitrate; O2; octadecanoate (n-C18:0); Ornithine; oxalate(2-); Lead; L-phenylalanine; Protoheme; hydrogenphosphate; Propionate; Diphosphate; Phosphonate; L-proline; Putrescine; Pyridoxamine; Pyridoxal; Pyridoxine; Pyruvate; Ubiquinone-8; D-ribose; Riboflavin; Salicin; D-glucitol; D-serine; L-serine; sulfate; Spermidine; Succinate; Sucrose; sulfoacetate; Taurine; Thiamin; Thymidine; trimethylamine; Trimethylamine N-oxide; Trehalose; L-tryptophan; thiosulfate(2-); tetradecanoate (n-C14:0); L-tyrosine; uracil; Urea; Uridine; L-valine; Xanthine; Zinc.
Boundary reactions, cytoplasm, both ways: Produced biomass; Peptidoglycan polymer (n-1 subunits); Sulfur.

Genes: HMPREF1030_RS18455, HMPREF1030_RS13385, HMPREF1030_RS31355, HMPREF1030_RS33850, HMPREF1030_RS10295, HMPREF1030_RS12645, HMPREF1030_RS22060, HMPREF1030_RS13640, HMPREF1030_RS33855, HMPREF1030_RS33865, HMPREF1030_RS35985, HMPREF1030_RS08485, HMPREF1030_RS22030, HMPREF1030_RS12495, HMPREF1030_RS12490, HMPREF1030_RS26060, HMPREF1030_RS20160, HMPREF1030_RS20540, HMPREF1030_RS09310, HMPREF1030_RS32000, HMPREF1030_RS31770, HMPREF1030_RS20685, HMPREF1030_RS36035, HMPREF1030_RS10495, HMPREF1030_RS36145, HMPREF1030_RS36085, HMPREF1030_RS09300, HMPREF1030_RS19805, HMPREF1030_RS35590, HMPREF1030_RS14895, HMPREF1030_RS36100, HMPREF1030_RS36095, HMPREF1030_RS16850, HMPREF1030_RS36055, HMPREF1030_RS27655, HMPREF1030_RS36090, HMPREF1030_RS19800, HMPREF1030_RS14870, HMPREF1030_RS33935, HMPREF1030_RS17840, HMPREF1030_RS36065, HMPREF1030_RS36125, HMPREF1030_RS14890, HMPREF1030_RS18460, HMPREF1030_RS08495, HMPREF1030_RS09460, HMPREF1030_RS13595, HMPREF1030_RS36140, HMPREF1030_RS15535, HMPREF1030_RS36115, HMPREF1030_RS10215, HMPREF1030_RS36030, HMPREF1030_RS35570, HMPREF1030_RS09770, HMPREF1030_RS07785, HMPREF1030_RS26440, HMPREF1030_RS33890, HMPREF1030_RS36110, HMPREF1030_RS35575, HMPREF1030_RS36045, HMPREF1030_RS33885, HMPREF1030_RS36025, HMPREF1030_RS27980, HMPREF1030_RS36185, HMPREF1030_RS36135, HMPREF1030_RS33845, HMPREF1030_RS32030, HMPREF1030_RS17850, HMPREF1030_RS36050, HMPREF1030_RS14880, HMPREF1030_RS36190, HMPREF1030_RS36060, HMPREF1030_RS17855, HMPREF1030_RS14885, HMPREF1030_RS36170, HMPREF1030_RS12760, HMPREF1030_RS09785, HMPREF1030_RS10980, HMPREF1030_RS36165, HMPREF1030_RS36120, HMPREF1030_RS35605, HMPREF1030_RS36075, HMPREF1030_RS18450, HMPREF1030_RS10490, HMPREF1030_RS36020, HMPREF1030_RS36080, HMPREF1030_RS36105, HMPREF1030_RS36130, HMPREF1030_RS36010, HMPREF1030_RS32035, HMPREF1030_RS09995, HMPREF1030_RS31775, HMPREF1030_RS31780, HMPREF1030_RS36070, HMPREF1030_RS26070, HMPREF1030_RS36180, HMPREF1030_RS35035, HMPREF1030_RS10305, HMPREF1030_RS36195, HMPREF1030_RS36015, HMPREF1030_RS36175, HMPREF1030_RS26960, HMPREF1030_RS11110, HMPREF1030_RS11115, HMPREF1030_RS33840, HMPREF1030_RS16870, HMPREF1030_RS26055